Pyridoxal 5'-phosphate salvage in Sphingobium indicum BiD32

Class: Cofactor metabolism. Proteins placed by automatic annotation (unreviewed entries).

Sub-pathway: pyridoxal 5'-phosphate from pyridoxine 5'-phosphate
Step 1 of 1: pyridoxal 5'-phosphate synthase (EC 1.4.3.5). Genes: pdxH (EBBID32_46700, N1MTI5)
  pyridoxine 5'-phosphate + O2 = pyridoxal 5'-phosphate + H2O2 [RHEA:15149]
  pyridoxamine 5'-phosphate + O2 + H2O = pyridoxal 5'-phosphate + H2O2 + NH4(+) [RHEA:15817]
